L-homocysteine biosynthesis in Trema andersonii

Class: Amino-acid biosynthesis. Proteins placed by automatic annotation (unreviewed entries).

Sub-pathway: L-homocysteine from S-adenosyl-L-homocysteine
Step 1 of 1: adenosylhomocysteinase (EC 3.13.2.1). Genes: PanWU01x14_186200 (A0A2P5C3P8), PanWU01x14_186170 (A0A2P5C3S5)
  S-adenosyl-L-homocysteine + H2O = L-homocysteine + adenosine [RHEA:21708]
